Hydrogen sulfide biosynthesis in Amanita thiersii Skay4041

Class: Sulfur metabolism. Proteins placed by automatic annotation (unreviewed entries).

Sub-pathway: sulfite from sulfate
Step 1 of 3: sulfate adenylyltransferase (EC 2.7.7.4); adenylyl-sulfate kinase (EC 2.7.1.25). Genes: MET3 (AMATHDRAFT_136645, A0A2A9NZ51)
  sulfate + ATP + H(+) = adenosine 5'-phosphosulfate + diphosphate [RHEA:18133]
  adenosine 5'-phosphosulfate + ATP = 3'-phosphoadenylyl sulfate + ADP + H(+) [RHEA:24152]
Step 2 of 3: adenylyl-sulfate kinase (EC 2.7.1.25). Genes: AMATHDRAFT_82419 (A0A2A9N9U4)
  adenosine 5'-phosphosulfate + ATP = 3'-phosphoadenylyl sulfate + ADP + H(+) [RHEA:24152]
